# RNA processing > messenger ribonucleoparticle (mRNP) export > TREX-2 mRNP trafficking complex > scaffold component GANP/SAC3

Organism: Fragaria vesca
Source: MapMan bin assignment (PLAZA 5.0)

Genes assigned to this bin (3):
- FvH4_4g13920
- FvH4_7g20770
- FvH4_7g04370

Identifier: 16.10.2.1
Parent bin: RNA processing > messenger ribonucleoparticle (mRNP) export > TREX-2 mRNP trafficking complex
